Entner-Doudoroff pathway in Altererythrobacter ishigakiensis

Class: Carbohydrate metabolism. Proteins placed by automatic annotation (unreviewed entries).

Member: phosphogluconate dehydratase (EC 4.2.1.12). Genes: edd (JN10_0973, A0A562UUM4)
  6-phospho-D-gluconate = 2-dehydro-3-deoxy-6-phospho-D-gluconate + H2O [RHEA:17277]
